L-alanine degradation via dehydrogenase pathway in Anoxybacillus mongoliensis

Class: Amino-acid degradation. Proteins placed by automatic annotation (unreviewed entries).

Sub-pathway: NH(3) and pyruvate from L-alanine
Step 1 of 1: alanine dehydrogenase (EC 1.4.1.1). Genes: HNR43_001484 (A0A7W8JEB6)
  L-alanine + NAD(+) + H2O = pyruvate + NH4(+) + NADH + H(+) [RHEA:18405]
